FMN biosynthesis in Saccharothrix espanaensis DSM 44229

Class: Cofactor biosynthesis. Proteins placed by automatic annotation (unreviewed entries).

Sub-pathway: FMN from riboflavin (ATP route)
Step 1 of 1: riboflavin kinase (EC 2.7.1.26); FAD synthase (EC 2.7.7.2). Genes: ribF (BN6_69740, K0K1V6)
  riboflavin + ATP = FMN + ADP + H(+) [RHEA:14357]
  FMN + ATP + H(+) = FAD + diphosphate [RHEA:17237]
